Organism: Prasinoderma coloniale
Source: MapMan bin assignment (PLAZA 5.0)

Double-strand break kinase (1):
PRCOL_00001368

Checkpoint activation (4):
PRCOL_00000373, PRCOL_00000425, PRCOL_00003381, PRCOL_00006064

MapMan bin: DNA damage response > DNA damage sensing and signalling
Identifier: 14.1
Parent bin: DNA damage response
Child terms with annotated genes: DNA damage response > DNA damage sensing and signalling > DNA double-strand break response kinase (ATM) (1); DNA damage response > DNA damage sensing and signalling > DNA damage checkpoint activation (4)
